# Secondary metabolism > nitrogen-containing secondary compounds > glucosinolates > glucosinolate synthesis > methylthioalkylmalate isomerase > small subunit

Organism: Arabidopsis thaliana
Source: MapMan bin assignment (Mercator4 X4, Ensembl Plants 39)

Genes assigned to this bin (3):
- AT2G43090 (Aconitase/3-isopropylmalate dehydratase protein)
- IPMI1 (isopropylmalate isomerase 1)
- IPMI2 (isopropylmalate isomerase 2)

Identifier: 9.3.3.1.3.2
Parent bin: Secondary metabolism > nitrogen-containing secondary compounds > glucosinolates > glucosinolate synthesis > methylthioalkylmalate isomerase
